Protein modification > phosphorylation > bifunctional cGMP-dependent protein kinase and phosphatase (PKG)
Phyllostachys edulis, MapMan bin assignment (PLAZA 5.0)

Identifier: 18.4.23
Parent bin: Protein modification > phosphorylation

Genes assigned to this bin (2):
- PH02Gene45471
- PH02Gene31190
